Protein translocation > mitochondrion > inner mitochondrion membrane TIM22 insertion system
Saccharum spontaneum, MapMan bin assignment (PLAZA 5.0)

Identifier: 23.2.4
Parent bin: Protein translocation > mitochondrion
Child terms with annotated genes: Protein translocation > mitochondrion > inner mitochondrion membrane TIM22 insertion system > component Tim22 (4); Protein translocation > mitochondrion > inner mitochondrion membrane TIM22 insertion system > component Tim8 (10); Protein translocation > mitochondrion > inner mitochondrion membrane TIM22 insertion system > component Tim9 (11); Protein translocation > mitochondrion > inner mitochondrion membrane TIM22 insertion system > component Tim10 (3); Protein translocation > mitochondrion > inner mitochondrion membrane TIM22 insertion system > component Tim13 (3)

Protein translocation > mitochondrion > inner mitochondrion membrane TIM22 insertion system > component Tim22 (4):
- Sspon.01G0038750-1P
- Sspon.01G0038750-3D
- Sspon.01G0038750-2C
- Sspon.01G0038750-1B

Protein translocation > mitochondrion > inner mitochondrion membrane TIM22 insertion system > component Tim8 (10):
Sspon.06G0001150-1A, Sspon.06G0001150-2C, Sspon.06G0020050-1B, Sspon.06G0020050-2C, Sspon.06G0020050-3D, Sspon.07G0017260-1A, Sspon.07G0017260-1P, Sspon.07G0017260-2B, Sspon.07G0017260-3C, Sspon.07G0017260-4D

Protein translocation > mitochondrion > inner mitochondrion membrane TIM22 insertion system > component Tim9 (11):
Sspon.01G0000820-4D, Sspon.02G0029130-3D, Sspon.07G0027430-2D, Sspon.02G0029130-1T, Sspon.07G0027430-1B, Sspon.01G0000820-3C, Sspon.02G0029130-1A, Sspon.01G0000820-2B, Sspon.01G0000820-1A, Sspon.01G0000820-1T, Sspon.02G0029130-2C

Protein translocation > mitochondrion > inner mitochondrion membrane TIM22 insertion system > component Tim10 (3):
Sspon.01G0031560-1A, Sspon.01G0031560-2B, Sspon.02G0021650-2B

Protein translocation > mitochondrion > inner mitochondrion membrane TIM22 insertion system > component Tim13 (3):
- Sspon.04G0023570-2C
- Sspon.04G0023570-3D
- Sspon.04G0023570-1B
